Organism: Shewanella frigidimarina NCIMB 400. Proteins placed by automatic annotation (unreviewed entries).

Sub-pathway: phosphatidylglycerol from CDP-diacylglycerol
Step 2 of 2: phosphatidylglycerophosphatase (EC 3.1.3.27). Genes: Sfri_1041 (Q086C1)
  a 1,2-diacyl-sn-glycero-3-phospho-(1'-sn-glycero-3'-phosphate) + H2O = a 1,2-diacyl-sn-glycero-3-phospho-(1'-sn-glycerol) + phosphate [RHEA:33751]

Pathway: phosphatidylglycerol biosynthesis (phospholipid metabolism) in Shewanella frigidimarina NCIMB 400.
